Organism: Flagellimonas CMM7, genome GCF_021390195.1 (Bacteroidota); 1 of 2 orthologous groups of one pathway present.

- AsnB, Asparagine synthetase B (glutamine-hydrolyzing) (COG0367; EC 6.3.5.4): LV704_RS13350 (WP_163423261.1, 556 aa)
  L-aspartate + L-glutamine + ATP + H2O = L-asparagine + L-glutamate + AMP + diphosphate + H(+)
Not found in this genome: AsnA (COG2502)

Pathway or system: Asparagine biosynthesis.
